Organism: Chanos chanos. Proteins placed by automatic annotation (unreviewed entries).

Member: succinate-semialdehyde dehydrogenase (NAD(+)) (EC 1.2.1.24); succinate-semialdehyde dehydrogenase [NAD(P)(+)] (EC 1.2.1.16). Genes: aldh5a1 (A0A6J2VYS4)
  succinate semialdehyde + NAD(+) + H2O = succinate + NADH + 2 H(+) [RHEA:13217]

Pathway: 4-aminobutanoate degradation (amino-acid degradation) in Chanos chanos.
